A KEGG organism pathway
Organism: Enterovibrio litoreus (Prokaryotes > Bacteria > other Gammaproteobacteria > Enterovibrio)
The steps and any description are KEGG's general ones. This genome's genes are matched to them by orthology.
Only part of this genome's gene assignments is listed here.

[Reactions]
Succinate semialdehyde => Succinate. Succinate semialdehyde + NAD+ + H2O <=> Succinate + NADH + H+ (R00713, EC 1.2.1.16). Catalysed by succinate-semialdehyde dehydrogenase / glutarate-semialdehyde dehydrogenase: AB8599_16665.
Succinate semialdehyde => Succinate. Succinate semialdehyde + NADP+ + H2O <=> Succinate + NADPH + H+ (R00714, EC 1.2.1.16, 1.2.1.79). Catalysed by succinate-semialdehyde dehydrogenase / glutarate-semialdehyde dehydrogenase: AB8599_16665.
L-Glutamate <=> Ammonia + 2-Oxoglutarate. L-Glutamate + NADP+ + H2O <=> 2-Oxoglutarate + Ammonia + NADPH + H+ (R00248, EC 1.4.1.13). Catalysed by glutamate synthase (NADPH) large chain: gltB (AB8599_02255), gltB (AB8599_02265).
L-Glutamine + 2-Oxoglutarate => L-Glutamate. 2 L-Glutamate + NADP+ <=> L-Glutamine + 2-Oxoglutarate + NADPH + H+ (R00114, EC 1.4.1.13). Catalysed by glutamate synthase (NADPH) large chain: gltB.
L-Glutamate => L-Glutamine. ATP + L-Glutamate + Ammonia <=> ADP + Orthophosphate + L-Glutamine (R00253, EC 6.3.1.2). Catalysed by glutamine synthetase: glnA (AB8599_00450).
L-Glutamine => Ammonia + L-Glutamate. L-Glutamine + H2O <=> L-Glutamate + Ammonia (R00256, EC 3.5.1.2, 6.3.5.5). Catalysed by glutaminase: glsA (AB8599_05155), glsB (AB8599_13370); carbamoyl-phosphate synthase large subunit: carB (AB8599_02540); carbamoyl-phosphate synthase small subunit: carA (AB8599_02535).
L-Glutamine => Carbamoyl phosphate. 2 ATP + L-Glutamine + HCO3- + H2O <=> 2 ADP + Orthophosphate + L-Glutamate + Carbamoyl phosphate (R00575, EC 6.3.5.5). Catalysed by carbamoyl-phosphate synthase large subunit: carB; carbamoyl-phosphate synthase small subunit: carA.
L-Glutamine => D-Glucosamine 6-phosphate. L-Glutamine + D-Fructose 6-phosphate <=> L-Glutamate + D-Glucosamine 6-phosphate (R00768, EC 2.6.1.16). Catalysed by glutamine---fructose-6-phosphate transaminase (isomerizing): glmS (AB8599_15720).
L-Glutamine => 5-Phosphoribosylamine. 5-Phosphoribosylamine + Diphosphate + L-Glutamate <=> L-Glutamine + 5-Phospho-alpha-D-ribose 1-diphosphate + H2O (R01072, EC 2.4.2.14). Catalysed by amidophosphoribosyltransferase: purF (AB8599_11270).
(S)-1-Pyrroline-5-carboxylate <=> L-Glutamate. (S)-1-Pyrroline-5-carboxylate + NAD+ + 2 H2O <=> L-Glutamate + NADH + H+ (R00707, EC 1.2.1.88). Catalysed by RHH-type transcriptional regulator, proline utilization regulon repressor / proline dehydrogenase / delta 1-pyrroline-5-carboxylate dehydrogenase: putA (AB8599_18520).
(S)-1-Pyrroline-5-carboxylate <=> L-Glutamate. (S)-1-Pyrroline-5-carboxylate + NADP+ + 2 H2O <=> L-Glutamate + NADPH + H+ (R00708, EC 1.2.1.88). Catalysed by RHH-type transcriptional regulator, proline utilization regulon repressor / proline dehydrogenase / delta 1-pyrroline-5-carboxylate dehydrogenase: putA.
L-Asparagine => L-Aspartate. L-Asparagine + H2O <=> L-Aspartate + Ammonia (R00485, EC 3.5.1.1). Catalysed by L-asparaginase: ansA (AB8599_04595).
N-Acetyl-L-aspartate => L-Aspartate. N-Acetyl-L-aspartate + H2O <=> Acetate + L-Aspartate (R00488, EC 3.5.1.15). Catalysed by aspartoacylase: AB8599_19800.
L-Aspartate => Fumarate. L-Aspartate <=> Fumarate + Ammonia (R00490, EC 4.3.1.1). Catalysed by aspartate ammonia-lyase: aspA (AB8599_00955).
L-Aspartate <=> L-Asparagine. ATP + L-Aspartate + L-Glutamine + H2O <=> AMP + Diphosphate + L-Asparagine + L-Glutamate (R00578, EC 6.3.5.4). Catalysed by asparagine synthase (glutamine-hydrolysing): asnB (AB8599_10685).
N6-(1,2-Dicarboxyethyl)-AMP => Fumarate. N6-(1,2-Dicarboxyethyl)-AMP <=> Fumarate + AMP (R01083, EC 4.3.2.2). Catalysed by adenylosuccinate lyase: purB (AB8599_04925).
L-Aspartate => N-Carbamoyl-L-aspartate. Carbamoyl phosphate + L-Aspartate <=> Orthophosphate + N-Carbamoyl-L-aspartate (R01397, EC 2.1.3.2). Catalysed by aspartate carbamoyltransferase catalytic subunit: pyrB (AB8599_02025); aspartate carbamoyltransferase regulatory subunit: pyrI (AB8599_02020).
N-(L-Arginino)succinate => Fumarate. N-(L-Arginino)succinate <=> Fumarate + L-Arginine (R01086, EC 4.3.2.1). Catalysed by argininosuccinate lyase / amino-acid N-acetyltransferase: argH (AB8599_14700).

This pathway is Alanine, aspartate and glutamate metabolism - Enterovibrio litoreus.
KEGG pathway elit00250
Class: Metabolism > Amino acid metabolism
